One subsystem of EMBL GEMs Pustulibacterium marinum CGMCC 1 12333, a genome-scale metabolic model of Pustulibacterium marinum CGMCC 1 12333: 12 reactions and 13 genes.
The model file names no subsystems; reactions are grouped by the subsystem or pathway that their identifiers have in BiGG, VMH, KEGG or MetaCyc, so a group may be only a fragment of its pathway.

1. 2-dehydro-3-deoxy-phosphogluconate aldolase, EC 4.1.2.55
   2-Dehydro-3-deoxy-D-gluconate 6-phosphate → Glyceraldehyde 3-phosphate + Pyruvate  (cytosol)
   Genes: WP_093021773.1

2. Transaldolase, EC 2.2.1.2
   Glyceraldehyde 3-phosphate + Sedoheptulose 7-phosphate ⇌ D-Erythrose 4-phosphate + D-Fructose 6-phosphate  (cytosol)
   Genes: WP_093025012.1

3. Sedoheptulose 1,7-bisphosphate D-glyceraldehyde-3-phosphate-lyase, EC 4.1.2.13
   Sedoheptulose 1,7-bisphosphate ⇌ Dihydroxyacetone phosphate + D-Erythrose 4-phosphate  (cytosol)
   Genes: WP_093024458.1

4. Transketolase, EC 2.2.1.1
   D-Erythrose 4-phosphate + D-Xylulose 5-phosphate ⇌ D-Fructose 6-phosphate + Glyceraldehyde 3-phosphate  (cytosol)
   Genes: WP_093023680.1 and WP_093023682.1

5. Transketolase, EC 2.2.1.1
   Alpha-D-Ribose 5-phosphate + D-Xylulose 5-phosphate ⇌ Glyceraldehyde 3-phosphate + Sedoheptulose 7-phosphate  (cytosol)
   Genes: WP_093023680.1 and WP_093023682.1

6. Phosphofructokinase (s7p), EC 2.7.1.11
   ATP + Sedoheptulose 7-phosphate → ADP + H+ + Sedoheptulose 1,7-bisphosphate  (cytosol)
   Genes: WP_093025771.1

7. Glucose 6-phosphate dehydrogenase, EC 1.1.1.49
   D-Glucose 6-phosphate + NADP+ ⇌ 6-phospho-D-glucono-1,5-lactone + H+ + NADPH  (cytosol)
   Genes: WP_093022838.1

8. 6-phosphogluconolactonase, EC 3.1.1.31
   6-phospho-D-glucono-1,5-lactone + H2O → 6-Phospho-D-gluconate + H+  (cytosol)
   Genes: WP_093022840.1 or WP_093026241.1

9. Phosphogluconate dehydrogenase, EC 1.1.1.44
   6-Phospho-D-gluconate + NADP+ → CO2 + NADPH + D-Ribulose 5-phosphate  (cytosol)
   Genes: WP_093022836.1

10. Ribulose 5-phosphate 3-epimerase, EC 5.1.3.1
   D-Ribulose 5-phosphate ⇌ D-Xylulose 5-phosphate  (cytosol)
   Genes: WP_093022814.1

11. Ribose-5-phosphate isomerase, EC 5.3.1.6
   Alpha-D-Ribose 5-phosphate ⇌ D-Ribulose 5-phosphate  (cytosol)
   Genes: WP_093021413.1 or WP_093022834.1

12. Glucose 6 phosphate isomerase, EC 5.3.1.9
   D-Glucose 6-phosphate ⇌ Beta D glucose 6 phosphate  (cytosol)

Genes: WP_093021773.1, WP_093024458.1, WP_093022838.1, WP_093022836.1, WP_093025771.1, WP_093022840.1, WP_093026241.1, WP_093022814.1, WP_093021413.1, WP_093022834.1, WP_093025012.1, WP_093023680.1, WP_093023682.1

Subsystem: Pentose phosphate pathway